Lipoprotein biosynthesis (signal peptide cleavage) in Nonomuraea mesophila

Class: Protein modification. Proteins placed by automatic annotation (unreviewed entries).

Other members. Genes: lspA (E1295_20415, A0A4R5FF51)
